Membrane Metabolism in Actinokineospora terrae DSM 44260
Subsystem of EMBL GEMs Actinokineospora terrae DSM 44260, a genome-scale metabolic model of Actinokineospora terrae DSM 44260. It holds 10 reactions and 4 genes.
The model file names no subsystems; reactions are grouped by the subsystem or pathway that their identifiers have in BiGG, VMH, KEGG or MetaCyc, so a group may be only a fragment of its pathway.

1. FASm220
   3 H+ + (S)-Methylmalonyl-CoA + 2 Nicotinamide adenine dinucleotide phosphate - reduced + Arachidic acid => CO2 + Coenzyme A + H2O + 2 Nicotinamide adenine dinucleotide phosphate + Methyl behenic acid  (cytosol)
   Genes: WP_092787021.1

2. FASm240
   3 H+ + (S)-Methylmalonyl-CoA + 2 Nicotinamide adenine dinucleotide phosphate - reduced + Methyl behenic acid => CO2 + Coenzyme A + H2O + 2 Nicotinamide adenine dinucleotide phosphate + Dimethyl lignoceric acid  (cytosol)
   Genes: WP_092787021.1

3. FASm260
   3 H+ + (S)-Methylmalonyl-CoA + 2 Nicotinamide adenine dinucleotide phosphate - reduced + Dimethyl lignoceric acid => CO2 + Coenzyme A + H2O + 2 Nicotinamide adenine dinucleotide phosphate + Tri-methyl hexacosanoate  (cytosol)
   Genes: WP_092787021.1

4. FASm280
   3 H+ + (S)-Methylmalonyl-CoA + 2 Nicotinamide adenine dinucleotide phosphate - reduced + Tri-methyl hexacosanoate => CO2 + Coenzyme A + H2O + 2 Nicotinamide adenine dinucleotide phosphate + Tetra-methyl octacosanoate  (cytosol)
   Genes: WP_092787021.1

5. PDIMAS
   2 H+ + 2 Tetra-methyl octacosanoate + Phthiocerol A => 2 H2O + Phthiocerol dimycocerosate A (Mtb)  (cytosol)

6. ARACHTA
   Acyl carrier protein + Arachidyl coenzyme A <=> Coenzyme A + Eicosanoyl-ACP (n-C20:0)  (cytosol)

7. PREPTHS
   14 H+ + 2 Malonyl-CoA + 2 (S)-Methylmalonyl-CoA + 10 Nicotinamide adenine dinucleotide phosphate - reduced + Eicosanoyl-ACP (n-C20:0) => 2 CO2 + 4 Coenzyme A + 5 H2O + 10 Nicotinamide adenine dinucleotide phosphate + Phthiocerol precursor bound ACP  (cytosol)
   Genes: WP_092775655.1 and WP_092775657.1 and WP_092787021.1

8. PREPHACPH
   H2O + Phthiocerol precursor bound ACP => Acyl carrier protein + H+ + Phthiocerol precursor  (cytosol)
   Genes: WP_092775722.1

9. PHTHDLS
   H+ + Phthiocerol precursor => CO2 + Phthiodolone  (cytosol)

10. PHTHS
   S-Adenosyl-L-methionine + Nicotinamide adenine dinucleotide phosphate - reduced + Phthiodolone => S-Adenosyl-L-homocysteine + Nicotinamide adenine dinucleotide phosphate + Phthiocerol A  (cytosol)